One subsystem of EMBL GEMs Salisediminibacterium haloalkalitolerans 10nlg, a genome-scale metabolic model of Salisediminibacterium haloalkalitolerans 10nlg: 21 reactions and 29 genes.
The model file names no subsystems; reactions are grouped by the subsystem or pathway that their identifiers have in BiGG, VMH, KEGG or MetaCyc, so a group may be only a fragment of its pathway.

reaction | equation | compartment | EC | gene rule | PMID
Alcohol dehydrogenase (ethanol, NADP) | Ethanol + NADP+ ⇌ Acetaldehyde + H+ + NADPH | cytosol | 1.1.1.1, 1.1.1.184, 1.1.1.2 | WP_093072949.1 | -
Enolase | D-Glycerate 2-phosphate ⇌ H2O + Phosphoenolpyruvate | cytosol | 4.2.1.11 | WP_093075237.1 | -
Pyruvate kinase | ADP + H+ + Phosphoenolpyruvate → ATP + Pyruvate | cytosol | 2.7.1.40 | WP_093073562.1 | -
L-lactate dehydrogenase | L-Lactate + NAD+ ⇌ H+ + NADH + Pyruvate | cytosol | 1.1.1.27 | WP_093072401.1 | -
Pyruvate dehydrogenase | CoA + NAD+ + Pyruvate → Acetyl-CoA + CO2 + NADH | cytosol | 2.3.1.12 | (WP_093075031.1 and WP_093075033.1 and WP_093075036.1) or (WP_093075028.1 and WP_093075031.1 and WP_093075033.1 and WP_093075036.1) | -
Phosphoenolpyruvate synthase | ATP + H2O + Pyruvate → AMP + 2 H+ + Phosphoenolpyruvate + Phosphate | cytosol | 2.7.9.2 | WP_093074193.1 | -
Glycine-cleavage complex | NAD+ + Dihydrolipolprotein → H+ + NADH + Lipoylprotein | cytosol | 1.8.1.4 | WP_093075036.1 | -
Phosphoglycerate mutase | D-Glycerate 2-phosphate ⇌ 3-Phospho-D-glycerate | cytosol | 5.4.2.12 | WP_093073056.1 or WP_093073840.1 | -
Fructose-bisphosphate aldolase | D-Fructose 1,6-bisphosphate ⇌ Dihydroxyacetone phosphate + Glyceraldehyde 3-phosphate | cytosol | 4.1.2.13 | WP_093071991.1 or WP_093072589.1 | -
Triose-phosphate isomerase | Dihydroxyacetone phosphate ⇌ Glyceraldehyde 3-phosphate | cytosol | 5.3.1.1 | WP_093075242.1 | -
Glyceraldehyde-3-phosphate dehydrogenase | Glyceraldehyde 3-phosphate + NAD+ + Phosphate ⇌ 3-Phospho-D-glyceroyl phosphate + H+ + NADH | cytosol | 1.2.1.59 | WP_093075247.1 | -
Fructose-bisphosphatase | D-Fructose 1,6-bisphosphate + H2O → D-Fructose 6-phosphate + Phosphate | cytosol | 3.1.3.11 | WP_093071988.1 | -
Phosphofructokinase | ATP + D-Fructose 6-phosphate → ADP + D-Fructose 1,6-bisphosphate + H+ | cytosol | 2.7.1.11 | WP_093073459.1 or WP_093074690.1 | -
Glucose-6-phosphate isomerase | D-Glucose 6-phosphate ⇌ D-Fructose 6-phosphate | cytosol | 5.3.1.9 | WP_093073214.1 | -
Glucose-6-phosphate phosphatase | D-Glucose 6-phosphate + H2O → D-Glucose + Phosphate | cytosol | 3.1.3.9 | WP_093074523.1 | -
Hexokinase (D-glucose:ATP) | ATP + D-Glucose → ADP + D-Glucose 6-phosphate + H+ | cytosol | 2.7.1.2 | WP_093071935.1 or WP_093072405.1 | -
1,4-alpha-glucan branching enzyme (glycogen -> bglycogen) | Glycogen → Branching glycogen | cytosol | 2.4.1.18 | WP_093073315.1 | -
Glycogen debranching enzyme (bglycogen -> glycogen) | Branching glycogen → Glycogen | cytosol | 2.4.1.18 | - | -
Glycogen phosphorylase | Glycogen + Phosphate → D-Glucose 1-phosphate | cytosol | - | WP_093073307.1 or WP_093073315.1 | -
Glucose-1-phosphate adenylyltransferase | ATP + D-Glucose 1-phosphate + H+ → ADPglucose + Diphosphate | cytosol | 2.7.7.27 | WP_093071879.1 or WP_093073311.1 or WP_093073313.1 | -
Glycogen synthase (ADPGlc) | ADPglucose → ADP + Glycogen + H+ | cytosol | 2.4.1.21 | WP_093071515.1 or WP_093073309.1 | -

Genes: WP_093072949.1, WP_093075237.1, WP_093071991.1, WP_093072589.1, WP_093071988.1, WP_093074523.1, WP_093075247.1, WP_093075036.1, WP_093073315.1, WP_093073307.1, WP_093071515.1, WP_093073309.1, WP_093071879.1, WP_093073311.1, WP_093073313.1, WP_093071935.1, WP_093072405.1, WP_093072401.1, WP_093075031.1, WP_093075033.1, WP_093075028.1, WP_093073459.1, WP_093074690.1, WP_093073214.1, WP_093073056.1, WP_093073840.1, WP_093074193.1, WP_093073562.1, WP_093075242.1

Subsystem: Glycolysis / Gluconeogenesis